Biotin biosynthesis in Plantibacter sp. PA-3-X8

Genome GCF_003856975.1 (Actinomycetota); 3 of 8 orthologous groups present.

- UbiE, Ubiquinone/menaquinone biosynthesis C-methylase UbiE/MenG (COG2226): EAO79_RS00570 (WP_124767387.1, 234 aa), EAO79_RS01775 (WP_124767565.1, 297 aa), EAO79_RS05745 (WP_124768301.1, 200 aa), EAO79_RS06170 (WP_079704733.1, 269 aa), EAO79_RS07015 (WP_124768514.1, 201 aa), EAO79_RS16805 (WP_164486971.1, 306 aa), EAO79_RS17925 (WP_161578638.1, 187 aa)
- BioF, 7-keto-8-aminopelargonate synthetase (COG0156; EC 2.3.1.47): EAO79_RS01195 (WP_124767472.1, 389 aa), EAO79_RS04685 (WP_164486894.1, 1567 aa)
- BirA2, Biotin-protein ligase (COG0340; EC 6.3.4.15): EAO79_RS16970 (WP_124769699.1, 263 aa)
Not found in this genome: CypX (COG2124), BioW (COG1424), BioA (COG0161), BioD (COG0132), BioB (COG0502)
